MapMan bin: Protein modification > phosphorylation > STE protein kinase superfamily > protein kinase (MAPKK)
Species: Sequoiadendron giganteum
Database: MapMan bin assignment (PLAZA 5.0)
Identifier: 18.4.2.1
Parent bin: Protein modification > phosphorylation > STE protein kinase superfamily

Genes assigned to this bin (10):
SEGI_29237, SEGI_20915, SEGI_34806, SEGI_33697, SEGI_07335, SEGI_10421, SEGI_01801, SEGI_28510, SEGI_09439, SEGI_04920
